A KEGG organism pathway
Organism: Streptomyces bathyalis (Prokaryotes > Bacteria > Actinomycetota > Streptomyces)
Projected from a reference pathway through KEGG orthologs, so not all of it need apply to this organism.

## Reactions
* 2-Chloro-5-methylmaleylacetate => 5-Methylmaleylacetate. 2-Chloro-5-methylmaleylacetate + NADH + H+ <=> 5-Methylmaleylacetate + NAD+ + Hydrochloric acid (R09223, EC 1.3.1.32). Catalysed by maleylacetate reductase: G4Z16_31350.
* 5-Methylmaleylacetate => 2-Methyl-3-oxoadipate. 5-Methylmaleylacetate + NADH + H+ <=> 2-Methyl-3-oxoadipate + NAD+ (R09224, EC 1.3.1.32). Catalysed by maleylacetate reductase: G4Z16_31350.

Name of this pathway: Toluene degradation - Streptomyces bathyalis
KEGG pathway sbat00623
Class: Metabolism > Xenobiotics biodegradation and metabolism
